Organism: Streptomyces mesophilus. Proteins placed by automatic annotation (unreviewed entries).

Other members. Genes: G6045_32495 (A0A6G4XUQ6)

Pathway: L-ascorbate biosynthesis (cofactor biosynthesis) in Streptomyces mesophilus.
